Organism: Secale cereale
Source: MapMan bin assignment (PLAZA 5.0)

Remodeling factor (3):
GWHGASIY035374 GWHGASIY009827 GWHGASIY022034

Methyltransferase (3):
GWHGASIY001292, GWHGASIY008101, GWHGASIY029833

Regulatory cofactor (1):
GWHGASIY000830

Chromomethylase (7):
GWHGASIY023911 GWHGASIY024638 GWHGASIY031401 GWHGASIY033408 GWHGASIY034131 GWHGASIY038279 GWHGASIY042857

ASI1-AIPP1-EDM2 silencing regulator complex (10):
GWHGASIY034425, GWHGASIY020360, GWHGASIY007333, GWHGASIY018285, GWHGASIY036825, GWHGASIY008889, GWHGASIY008935, GWHGASIY012132, GWHGASIY025773, GWHGASIY008933

BRAT1-BRP1 anti-silencing regulator complex (2):
GWHGASIY027208, GWHGASIY015498

MapMan bin: Chromatin organisation > DNA methylation > RNA-independent DNA methylation
Identifier: 12.5.2
Parent bin: Chromatin organisation > DNA methylation
Child terms with annotated genes: Chromatin organisation > DNA methylation > RNA-independent DNA methylation > chromatin remodeling factor (DDM1) (3); Chromatin organisation > DNA methylation > RNA-independent DNA methylation > DNA methyltransferase (MET) (3); Chromatin organisation > DNA methylation > RNA-independent DNA methylation > regulatory cofactor (ORTH/VIM) (1); Chromatin organisation > DNA methylation > RNA-independent DNA methylation > DNA chromomethylase (CMT) (7); Chromatin organisation > DNA methylation > RNA-independent DNA methylation > ASI1-AIPP1-EDM2 chromatin silencing regulator complex (10); Chromatin organisation > DNA methylation > RNA-independent DNA methylation > BRAT1-BRP1 anti-silencing regulator complex (2)
